# Chloroalkane and chloroalkene degradation - Kineothrix sp. MB12-C1
KEGG pathway kib00625
Organism: Kineothrix sp. MB12-C1 (Prokaryotes > Bacteria > Clostridia > Kineothrix)
The steps and any description are KEGG's general ones. This genome's genes are matched to them by orthology.
Only part of this genome's gene assignments is listed here.
Class: Metabolism > Xenobiotics biodegradation and metabolism

## Reactions
- Chloroacetaldehyde => Chloroacetic acid. Chloroacetaldehyde + NAD+ + H2O <=> Chloroacetic acid + NADH + H+ (R05286, EC 1.2.1.3). Catalysed by aldehyde dehydrogenase (NAD+): RBB56_08650.
- trans-3-Chloro-2-propene-1-ol => trans-3-Chloroallyl aldehyde. trans-3-Chloro-2-propene-1-ol + NAD+ <=> trans-3-Chloroallyl aldehyde + NADH + H+ (R05233, EC 1.1.1.1). Catalysed by acetaldehyde dehydrogenase / alcohol dehydrogenase: adhE (RBB56_15705).
- trans-3-Chloroallyl aldehyde => trans-3-Chloroacrylic acid. trans-3-Chloroallyl aldehyde + H2O <=> trans-3-Chloroacrylic acid + 2 H+ (R05237, EC 1.2.1.3). Catalysed by aldehyde dehydrogenase (NAD+): RBB56_08650.
- cis-3-Chloro-2-propene-1-ol => cis-3-Chloroallyl aldehyde. cis-3-Chloro-2-propene-1-ol + NAD+ <=> cis-3-Chloroallyl aldehyde + NADH + H+ (R05234, EC 1.1.1.1). Catalysed by acetaldehyde dehydrogenase / alcohol dehydrogenase: adhE.
- cis-3-Chloroallyl aldehyde => cis-3-Chloroacrylic acid. cis-3-Chloroallyl aldehyde + H2O <=> cis-3-Chloroacrylic acid + 2 H+ (R05238, EC 1.2.1.3). Catalysed by aldehyde dehydrogenase (NAD+): RBB56_08650.
